5-phospho-alpha-D-ribose 1-diphosphate biosynthesis in Nitratireductor aquibiodomus

Class: Metabolic intermediate biosynthesis. Proteins placed by automatic annotation (unreviewed entries).

Sub-pathway: 5-phospho-alpha-D-ribose 1-diphosphate from D-ribose 5-phosphate (route I)
Step 1 of 1: ribose-phosphate diphosphokinase (EC 2.7.6.1). Genes: prs (SAMN05216452_1097, A0A1H4J7Q8)
  D-ribose 5-phosphate + ATP = 5-phospho-alpha-D-ribose 1-diphosphate + AMP + H(+) [RHEA:15609]

Sub-pathway: 5-phospho-alpha-D-ribose 1-diphosphate from D-ribose 5-phosphate (route II)
Step 3 of 3: ribose 1,5-bisphosphate phosphokinase (EC 2.7.4.23). Genes: phnN (SAMN05216452_2859, A0A1H4LJ93)
  alpha-D-ribose 1,5-bisphosphate + ATP = 5-phospho-alpha-D-ribose 1-diphosphate + ADP [RHEA:20109]

Not placed at a step:
Member: phosphopentomutase (EC 5.4.2.7). Genes: deoB (SAMN05216452_2927, A0A1H4LP97)
  alpha-D-ribose 1-phosphate = D-ribose 5-phosphate [RHEA:18793]
  2-deoxy-alpha-D-ribose 1-phosphate = 2-deoxy-D-ribose 5-phosphate [RHEA:27658]
